# GBA1
Organism: Homo sapiens
Evidence: text mining, prediction, high-throughput screens or automatic expansion of pathway diagrams; not curated as such by hand
Identifier: P04062
Protein name: Lysosomal acid glucosylceramidase

Text-mined or predicted regulation:
1. PRDM14 (PR domain zinc finger protein 14) regulates transcription of GBA1 [PAZAR, DoRothEA confidence D; PMID 20953172]
2. Transcription factors without a cited paper, each regulates transcription of GBA1: ATF3, CTCF, E2F6, JUND, NFE2, PAX5, USF1, USF2, YY1 [ENCODE-proximal]; CEBPA, EGR1, ETS1, FOXP1, MITF [PAZAR, DoRothEA confidence D]; E2F4, FOS [ENCODE-proximal, PAZAR, DoRothEA confidence D]; ETS2 [RegNetwork, TRED, DoRothEA confidence D]; SIX5, THAP1 [ReMap, DoRothEA confidence D]; STAT1 [ARACNe-GTEx, PAZAR, DoRothEA confidence D]; ZZZ3 [ENCODE-proximal, ReMap, DoRothEA confidence D]